Organism: Glycine max
Source: MapMan bin assignment (PLAZA 5.0)

IRE1-bZIP60 pathway (15):
BZIP68 LOC100306660 LOC100500427 LOC100527887 LOC100784386 LOC100784975 LOC100785363 LOC100785904 LOC100788389 LOC100790662 LOC100791850 LOC100800384 LOC100810285 LOC100816575 LOC102661527

S1P/S2P-bZIP17/28 pathway (7):
BZIP37, BZIP38, CBP, LOC100786683, LOC100797547, LOC100809949, LOC100819188

MapMan bin: Multi-process regulation > UPR (Unfolded Protein Response) signalling
Identifier: 27.11
Parent bin: Multi-process regulation
Child terms with annotated genes: Multi-process regulation > UPR (Unfolded Protein Response) signalling > IRE1-bZIP60 pathway (15); Multi-process regulation > UPR (Unfolded Protein Response) signalling > S1P/S2P-bZIP17/28 pathway (7)
